Sucrose metabolism in Bifidobacterium scardovii

Class: Glycan biosynthesis. Proteins placed by automatic annotation (unreviewed entries).

Other members. Genes: BSCA_0842 (A0A087DGY7)
